Organism: Desulfosarcina alkanivorans PL12, genome GCF_009688945.1 (Thermodesulfobacteriota); 7 of 9 orthologous groups of one pathway present.

- SecA, Preprotein translocase subunit SecA (COG0653): DSCA_RS00615 (WP_155314607.1, 843 aa), DSCA_RS16420 (WP_155317452.1, 662 aa), DSCA_RS23790 (WP_155318817.1, 670 aa)
- SecE, Preprotein translocase subunit SecE (COG0690): DSCA_RS10600 (WP_231716441.1, 79 aa)
- SecG, Protein translocase subunit SecG (COG1314): DSCA_RS02255 (WP_155314882.1, 108 aa)
- SecY, Preprotein translocase subunit SecY (COG0201): DSCA_RS10440 (WP_155316381.1, 436 aa)
- Srp, Signal recognition particle GTPase Srp/Ffh (COG0541): DSCA_RS28005 (WP_155319576.1, 443 aa)
- FtsY, Signal recognition particle GTPase FtsY (COG0552): DSCA_RS06360 (WP_155315628.1, 384 aa)
- YidC, Membrane protein insertase Oxa1/YidC/SpoIIIJ (COG0706): DSCA_RS20320 (WP_155318167.1, 553 aa)
Not found in this genome: SecB (COG1952), Oxa1 (COG1422)

Pathway or system: Sec pathway.
